RNA processing > organelle machinery > RNA modification > C-to-U RNA editing > PPR-type RNA editing factor activities > RNA editing factor (OTP85)
Brassica oleracea, MapMan bin assignment (PLAZA 5.0)

Identifier: 16.11.3.3.4.50
Parent bin: RNA processing > organelle machinery > RNA modification > C-to-U RNA editing > PPR-type RNA editing factor activities

Genes assigned to this bin (1):
- BolC2t11194H
